Organism: Robinsoniella peoriensis. Proteins placed by automatic annotation (unreviewed entries).

Sub-pathway: CDP-diacylglycerol from sn-glycerol 3-phosphate
Step 3 of 3: phosphatidate cytidylyltransferase (EC 2.7.7.41). Genes: cdsA (DSM106044_02228, A0A4U8QHR3)
  a 1,2-diacyl-sn-glycero-3-phosphate + CTP + H(+) = a CDP-1,2-diacyl-sn-glycerol + diphosphate [RHEA:16229]

Pathway: CDP-diacylglycerol biosynthesis (phospholipid metabolism) in Robinsoniella peoriensis.
